Organism: Oryza nivara
Source: PlantRegMap
Method: promoter scan with the factor's binding motif, no further support

Genes with the motif in their promoter (311):
EPlONIG00000000030, EPlONIG00000000086, EPlONIG00000000185, EPlONIG00000000211, EPlONIG00000000372, EPlONIG00000000548, EPlONIG00000000554, EPlONIG00000000562, EPlONIG00000000751, EPlONIG00000000784, EPlONIG00000000891, EPlONIG00000000914, EPlONIG00000001248, EPlONIG00000001418, EPlONIG00000001419, EPlONIG00000001547, EPlONIG00000001640, EPlONIG00000001739, EPlONIG00000001887, ONIVA01G00800, ONIVA01G02090, ONIVA01G02390, ONIVA01G03150, ONIVA01G03650, ONIVA01G04880,
ONIVA01G13830, ONIVA01G15540, ONIVA01G16770, ONIVA01G17250, ONIVA01G18600, ONIVA01G19600, ONIVA01G19620, ONIVA01G21310, ONIVA01G21430, ONIVA01G21440, ONIVA01G27490, ONIVA01G29420, ONIVA01G29430, ONIVA01G29610, ONIVA01G29900, ONIVA01G33280, ONIVA01G33410, ONIVA01G37810, ONIVA01G38570, ONIVA01G41300, ONIVA01G42610, ONIVA01G43900, ONIVA01G43920, ONIVA01G44260, ONIVA01G44900,
ONIVA01G46650, ONIVA01G47030, ONIVA01G48550, ONIVA01G50760, ONIVA01G51030, ONIVA02G00500, ONIVA02G00550, ONIVA02G01740, ONIVA02G03220, ONIVA02G03820, ONIVA02G04030, ONIVA02G06090, ONIVA02G06390, ONIVA02G09520, ONIVA02G09900, ONIVA02G13100, ONIVA02G14380, ONIVA02G14840, ONIVA02G16810, ONIVA02G17510, ONIVA02G17770, ONIVA02G18690, ONIVA02G18930, ONIVA02G19070, ONIVA02G19220,
ONIVA02G22780, ONIVA02G23160, ONIVA02G25100, ONIVA02G27540, ONIVA02G27740, ONIVA02G31870, ONIVA02G33830, ONIVA02G34300, ONIVA02G37080, ONIVA02G37650, ONIVA02G38110, ONIVA02G39380, ONIVA02G40300, ONIVA02G40580, ONIVA03G01640, ONIVA03G02200, ONIVA03G02640, ONIVA03G02650, ONIVA03G03410, ONIVA03G03550, ONIVA03G03920, ONIVA03G04430, ONIVA03G04480, ONIVA03G05670, ONIVA03G06790,
ONIVA03G06830, ONIVA03G06840, ONIVA03G07350, ONIVA03G11320, ONIVA03G12840, ONIVA03G12860, ONIVA03G13060, ONIVA03G13850, ONIVA03G15290, ONIVA03G15700, ONIVA03G16370, ONIVA03G16710, ONIVA03G18630, ONIVA03G19170, ONIVA03G19730, ONIVA03G23420, ONIVA03G24350, ONIVA03G24420, ONIVA03G25430, ONIVA03G26180, ONIVA03G26390, ONIVA03G27810, ONIVA03G28120, ONIVA03G28480, ONIVA03G33450,
ONIVA03G34770, ONIVA03G35260, ONIVA03G36190, ONIVA03G36310, ONIVA03G36450, ONIVA03G37250, ONIVA03G37570, ONIVA03G39140, ONIVA03G39760, ONIVA03G40210, ONIVA03G41790, ONIVA03G42100, ONIVA03G43500, ONIVA03G43560, ONIVA04G00700, ONIVA04G01080, ONIVA04G01960, ONIVA04G02640, ONIVA04G03590, ONIVA04G04230, ONIVA04G05190, ONIVA04G05230, ONIVA04G07000, ONIVA04G08500, ONIVA04G10790,
ONIVA04G11130, ONIVA04G11160, ONIVA04G12080, ONIVA04G12700, ONIVA04G22960, ONIVA04G23480, ONIVA04G25190, ONIVA04G25520, ONIVA04G25660, ONIVA04G26100, ONIVA04G26680, ONIVA05G01160, ONIVA05G01810, ONIVA05G03520, ONIVA05G04500, ONIVA05G05790, ONIVA05G06910, ONIVA05G08470, ONIVA05G08890, ONIVA05G10410, ONIVA05G13030, ONIVA05G14290, ONIVA05G15260, ONIVA05G17590, ONIVA05G17930,
ONIVA05G18060, ONIVA05G18270, ONIVA05G19060, ONIVA05G19540, ONIVA05G24980, ONIVA05G28020, ONIVA06G01640, ONIVA06G01860, ONIVA06G02320, ONIVA06G03780, ONIVA06G04110, ONIVA06G05340, ONIVA06G05770, ONIVA06G07760, ONIVA06G09080, ONIVA06G09210, ONIVA06G09620, ONIVA06G16930, ONIVA06G19900, ONIVA06G22560, ONIVA06G22790, ONIVA06G24040, ONIVA06G25420, ONIVA06G25790, ONIVA06G26490,
ONIVA06G27150, ONIVA06G27670, ONIVA06G28060, ONIVA06G28450, ONIVA06G30390, ONIVA07G01060, ONIVA07G02620, ONIVA07G04100, ONIVA07G04110, ONIVA07G06690, ONIVA07G08670, ONIVA07G08840, ONIVA07G11320, ONIVA07G11790, ONIVA07G13540, ONIVA07G14570, ONIVA07G14890, ONIVA07G15420, ONIVA07G15800, ONIVA07G16090, ONIVA07G17830, ONIVA07G19280, ONIVA07G19850, ONIVA07G20450, ONIVA07G20460,
ONIVA07G20950, ONIVA07G20960, ONIVA07G21580, ONIVA07G22050, ONIVA07G22400, ONIVA07G22960, ONIVA07G23130, ONIVA07G24500, ONIVA08G01620, ONIVA08G01800, ONIVA08G02940, ONIVA08G03100, ONIVA08G04560, ONIVA08G04770, ONIVA08G05960, ONIVA08G06270, ONIVA08G06540, ONIVA08G06720, ONIVA08G13430, ONIVA08G18610, ONIVA08G22640, ONIVA08G22650, ONIVA08G25130, ONIVA08G26090, ONIVA08G26980,
ONIVA09G00250, ONIVA09G01360, ONIVA09G01660, ONIVA09G01690, ONIVA09G02950, ONIVA09G03000, ONIVA09G03480, ONIVA09G03720, ONIVA09G04980, ONIVA09G06770, ONIVA09G08310, ONIVA09G10840, ONIVA09G14410, ONIVA09G17650, ONIVA09G18460, ONIVA10G02260, ONIVA10G02450, ONIVA10G02560, ONIVA10G04140, ONIVA10G04440, ONIVA10G04590, ONIVA10G04660, ONIVA10G08880, ONIVA10G10070, ONIVA10G10200,
ONIVA10G16160, ONIVA10G18370, ONIVA10G19360, ONIVA10G21250, ONIVA11G01280, ONIVA11G02540, ONIVA11G02550, ONIVA11G02720, ONIVA11G03430, ONIVA11G03470, ONIVA11G07770, ONIVA11G14230, ONIVA11G18220, ONIVA11G18980, ONIVA11G19220, ONIVA11G19610, ONIVA11G19660, ONIVA12G02680, ONIVA12G03280, ONIVA12G03860, ONIVA12G04270, ONIVA12G04380, ONIVA12G04910, ONIVA12G06190, ONIVA12G07470,
ONIVA12G08320, ONIVA12G08480, ONIVA12G09600, ONIVA12G10770, ONIVA12G10960, ONIVA12G11390, ONIVA12G13100, ONIVA12G13320, ONIVA12G13560, ONIVA12G16190, ONIVA12G18080

Regulon: ONIVA04G27140 targets
